Haecon_GEMv03 (haecon-GEM): Histidine metabolism
Organism: Haemonchus contortus
14 reactions and 24 genes.

- H2O + homocarnosine => 4-aminobutyrate + histidine in the cytosol. Hydrolysis of homocarnosine (EC 3.4.13.18, 3.4.13.20), encoded by V3C99_015651 or V3C99_017660. PMID 2334521, 4026801.
- H+ + histidine => CO2 + histamine in the cytosol. L-histidine carboxy-lyase (histamine-forming) (EC 4.1.1.22, 4.1.1.28), encoded by V3C99_010875. PMID 11513473, 6778871.
- histidine => H+ + NH3 + urocanate in the cytosol. L-histidine ammonia-lyase (urocanate-forming) (EC 4.3.1.3), encoded by V3C99_013229. PMID 9432011.
- GSH + urocanate <=> S-[2-carboxy-1-(1H-imidazol-4-yl)ethyl]glutathione in the cytosol. MAR05337 (EC 2.5.1.-), encoded by V3C99_004124 or V3C99_012881 or V3C99_013907. PMID 11669511.
- 2 H2O + S-[2-carboxy-1-(1H-imidazol-4-yl)ethyl]glutathione <=> glutamate + glycine + S-[2-carboxy-1-(1H-imidazol-4-yl)ethyl]-L-cysteine in the cytosol. MAR05336 (EC 3.5.1.-), encoded by V3C99_005681 or V3C99_007420 or V3C99_014358.
- acetyl-CoA + S-[2-carboxy-1-(1H-imidazol-4-yl)ethyl]-L-cysteine => CoA + H+ + N-acetyl-S-[2-carboxy-1-(1H-imidazol-4-yl)ethyl]-L-cysteine in the cytosol. MAR05338 (EC 2.3.1.199), encoded by V3C99_002801 or V3C99_007688 or V3C99_008382 or V3C99_008516 or V3C99_009904. PMID 8898873, 11669511.
- H2O + N-acetyl-S-[2-carboxy-1-(1H-imidazol-4-yl)ethyl]-L-cysteine <=> acetate + S-[2-carboxy-1-(1H-imidazol-4-yl)ethyl]-L-cysteine in the cytosol. MAR05339 (EC 3.5.1.-), encoded by V3C99_005681 or V3C99_007420 or V3C99_014358. PMID 11669511, 8898873.
- H2O + S-[2-carboxy-1-(1H-imidazol-4-yl)ethyl]-L-cysteine => NH4+ + S-[2-carboxy-1-(1H-imidazol-4-yl)ethyl]-3-thiolactate in the cytosol. MAR05340 (EC 3.5.1.-), encoded by V3C99_005681 or V3C99_007420 or V3C99_014358. PMID 11669511.
- histidine + SAM <=> H+ + SAH + 3-Methylhistidine in the cytosol. Formation of Methyl-Histidine (EC 2.1.1.-), no gene assigned. PMID 21962087.
- acetylcarnosine + CoA + H+ <=> acetyl-CoA + carnosine in the cytosol. MAR04426 (EC 2.3.1.88), encoded by V3C99_002979 or V3C99_008535 or V3C99_016773. PMID 9916263, 11390029, 1127438.
- H2O + N-methylhistamine + O2 => H+ + H2O2 + methylimidazole-acetaldehyde + NH3 in the cytosol. N-methylhistamine:oxygen oxidoreductase (deaminating) (EC 1.4.3.4), encoded by V3C99_013828.
- 4-imidazolone-5-propanoate + H2O => H+ + N-formimino-L-glutamate in the cytosol. 4-imidazolone-5-propanoate amidohydrolase (EC 3.5.2.7), encoded by V3C99_001595. PMID 13739526, 13914653.
- H2O + imidazole-4-acetaldehyde + NAD+ => 2 H+ + imidazole-4-acetate + NADH in the cytosol. Imidazole acetaldehyde:NAD+ oxidoreductase (EC 1.2.1.3), encoded by V3C99_001141 or V3C99_001712 or V3C99_013685 or V3C99_013686.
- H2O + imidazole-4-acetaldehyde + NAD+ => 2 H+ + imidazole-4-acetate + NADH in the mitochondria. Imidazole acetaldehyde:NAD+ oxidoreductase (EC 1.2.1.4, 1.2.1.5), encoded by V3C99_001712 or V3C99_013685 or V3C99_013686.

Genes: V3C99_015651, V3C99_017660, V3C99_002979, V3C99_008535, V3C99_016773, V3C99_010875, V3C99_013828, V3C99_013229, V3C99_001595, V3C99_005681, V3C99_007420, V3C99_014358, V3C99_004124, V3C99_012881, V3C99_013907, V3C99_002801, V3C99_007688, V3C99_008382, V3C99_008516, V3C99_009904, V3C99_001141, V3C99_001712, V3C99_013685, V3C99_013686